GMP biosynthesis in Propioniferax innocua

Class: Purine metabolism. Proteins placed by automatic annotation (unreviewed entries).

Sub-pathway: GMP from XMP (L-Gln route)
Step 1 of 1: GMP synthase (glutamine-hydrolyzing) (EC 6.3.5.2). Genes: guaA (FB460_0970, A0A542ZSE7)
  XMP + L-glutamine + ATP + H2O = GMP + L-glutamate + AMP + diphosphate + 2 H(+) [RHEA:11680]
